One subsystem of phaeogem Laminaria digitata MALE, a genome-scale metabolic model of Laminaria digitata: 6 reactions and 90 genes.

1. L-Isoleucine:2-oxoglutarate aminotransferase
   L-isoleucine + 2-oxoglutarate <-> L-glutamate + (3S)-3-methyl-2-oxopentanoate  (cytosol)
   Genes: (L_digitata_M_contig4683_8_1) or (L_digitata_M_contig46566_1_1) or (L_digitata_M_contig32144_1_1) or (L_digitata_M_contig36930_1_2) or (L_digitata_M_contig151505_1_1 and L_digitata_M_contig79275_1_1) or (L_digitata_M_contig32144_1_1 and L_digitata_M_contig26650_1_1 and L_digitata_M_contig46566_1_1) or (L_digitata_M_contig43883_1_1) or (L_digitata_M_contig26650_1_1 and L_digitata_M_contig46566_1_1) or (L_digitata_M_contig142538_1_1 and L_digitata_M_contig118356_2_1) or (L_digitata_M_contig142203_1_1) or (L_digitata_M_contig36930_1_2 and L_digitata_M_contig43883_1_1) or (L_digitata_M_contig150739_1_1) or (L_digitata_M_contig29830_1_1 and L_digitata_M_contig52855_1_1 and L_digitata_M_contig118356_2_1 and L_digitata_M_contig142538_1_1 and L_digitata_M_contig14592_6_1 and L_digitata_M_contig14592_8_1 and L_digitata_M_contig151505_1_1 and L_digitata_M_contig93414_1_1 and L_digitata_M_contig79275_1_1 and L_digitata_M_contig58701_3_1 and L_digitata_M_contig142203_1_1) or (L_digitata_M_contig42654_2_1 and L_digitata_M_contig73958_2_1) or (L_digitata_M_contig14592_6_1) or (L_digitata_M_contig142538_1_1) or (L_digitata_M_contig87425_1_1)

2. RXN-15121
   (2Z)-2-aminobut-2-enoate -> 2-iminobutanoate  (cytosol)

3. RXN-15123
   2-iminobutanoate + H2O + H+ -> 2-oxobutanoate + ammonium  (cytosol)
   Genes: (L_digitata_M_contig42033_2_1 and L_digitata_M_contig29798_1_1 and L_digitata_M_contig54719_2_1 and L_digitata_M_contig54719_1_1 and L_digitata_M_contig42033_1_1) or (L_digitata_M_contig122034_2_1) or (L_digitata_M_contig109536_3_1) or (L_digitata_M_contig149918_1_1) or (L_digitata_M_contig141478_2_1)

4. 2-aceto-2-hydroxy-butyrate synthase
   H+ + pyruvate + 2-oxobutanoate -> (S)-2-aceto-2-hydroxybutanoate + CO2  (cytosol)
   Genes: (L_digitata_M_contig153036_1_1) or (L_digitata_M_contig106032_1_1) or (L_digitata_M_contig72876_1_1 and L_digitata_M_contig63888_2_1 and L_digitata_M_contig53913_1_1 and L_digitata_M_contig94266_2_1 and L_digitata_M_contig73153_1_1 and L_digitata_M_contig110569_1_1) or (L_digitata_M_contig128880_1_1) or (L_digitata_M_contig130902_1_1 and L_digitata_M_contig83079_1_1) or (L_digitata_M_contig84143_1_1) or (L_digitata_M_contig72876_1_1) or (L_digitata_M_contig63888_2_1) or (L_digitata_M_contig111174_1_1 and L_digitata_M_contig102054_1_1) or (L_digitata_M_contig87849_1_1) or (L_digitata_M_contig96395_1_1) or (L_digitata_M_contig83079_2_1) or (L_digitata_M_contig121945_1_1) or (L_digitata_M_contig146171_1_1) or (L_digitata_M_contig94653_2_1) or (L_digitata_M_contig82975_1_1) or (L_digitata_M_contig141666_2_1) or (L_digitata_M_contig95757_1_1) or (L_digitata_M_contig105865_1_1) or (L_digitata_M_contig20096_3_1) or (L_digitata_M_contig62612_1_1) or (L_digitata_M_contig52614_1_1) or (L_digitata_M_contig127940_1_1) or (L_digitata_M_contig83833_2_1) or (L_digitata_M_contig90897_1_1) or (L_digitata_M_contig140952_1_1) or (L_digitata_M_contig110977_1_1)

5. ketol-acid reductoisomerase (2-Acetolactate)
   H+ + (S)-2-aceto-2-hydroxybutanoate + NADPH -> (R)-2,3-dihydroxy-3-methylpentanoate + NADP+  (cytosol)
   Genes: (L_digitata_M_contig34931_1_1) or (L_digitata_M_contig139818_1_1) or (L_digitata_M_contig151748_1_1) or (L_digitata_M_contig77129_1_1) or (L_digitata_M_contig34931_1_1 and L_digitata_M_contig63281_1_1 and L_digitata_M_contig139818_1_1) or (L_digitata_M_contig88248_1_1 and L_digitata_M_contig148065_1_1) or (L_digitata_M_contig95757_2_1 and L_digitata_M_contig151748_1_1 and L_digitata_M_contig77129_1_1 and L_digitata_M_contig131198_2_1 and L_digitata_M_contig83079_3_1) or (L_digitata_M_contig47824_2_1)

6. 2,3-Dihydroxy-3-methylvalerate dehydratase
   (R)-2,3-dihydroxy-3-methylpentanoate -> (3S)-3-methyl-2-oxopentanoate + H2O  (cytosol)
   Genes: (L_digitata_M_contig91286_1_1 and L_digitata_M_contig52926_2_1 and L_digitata_M_contig152892_1_1 and L_digitata_M_contig103989_1_1 and L_digitata_M_contig65524_1_1) or (L_digitata_M_contig20882_1_1) or (L_digitata_M_contig91286_1_1 and L_digitata_M_contig52926_2_1 and L_digitata_M_contig152892_1_1 and L_digitata_M_contig103989_1_1 and L_digitata_M_contig106496_1_1 and L_digitata_M_contig87659_1_1 and L_digitata_M_contig30916_2_1 and L_digitata_M_contig88378_1_1 and L_digitata_M_contig65524_1_1 and L_digitata_M_contig26286_1_2 and L_digitata_M_contig15508_1_1 and L_digitata_M_contig152159_1_1 and L_digitata_M_contig134591_1_1 and L_digitata_M_contig108387_1_1) or (L_digitata_M_contig15508_1_1 and L_digitata_M_contig108387_1_1 and L_digitata_M_contig152159_1_1 and L_digitata_M_contig106496_1_1) or (L_digitata_M_contig52926_2_1) or (L_digitata_M_contig85013_1_1) or (L_digitata_M_contig104908_2_1)

Genes: L_digitata_M_contig34931_1_1, L_digitata_M_contig139818_1_1, L_digitata_M_contig151748_1_1, L_digitata_M_contig77129_1_1, L_digitata_M_contig63281_1_1, L_digitata_M_contig88248_1_1, L_digitata_M_contig148065_1_1, L_digitata_M_contig95757_2_1, L_digitata_M_contig131198_2_1, L_digitata_M_contig83079_3_1, L_digitata_M_contig47824_2_1, L_digitata_M_contig153036_1_1, L_digitata_M_contig106032_1_1, L_digitata_M_contig72876_1_1, L_digitata_M_contig63888_2_1, L_digitata_M_contig53913_1_1, L_digitata_M_contig94266_2_1, L_digitata_M_contig73153_1_1, L_digitata_M_contig110569_1_1, L_digitata_M_contig128880_1_1, L_digitata_M_contig130902_1_1, L_digitata_M_contig83079_1_1, L_digitata_M_contig84143_1_1, L_digitata_M_contig111174_1_1, L_digitata_M_contig102054_1_1, L_digitata_M_contig87849_1_1, L_digitata_M_contig96395_1_1, L_digitata_M_contig83079_2_1, L_digitata_M_contig121945_1_1, L_digitata_M_contig146171_1_1, L_digitata_M_contig94653_2_1, L_digitata_M_contig82975_1_1, L_digitata_M_contig141666_2_1, L_digitata_M_contig95757_1_1, L_digitata_M_contig105865_1_1, L_digitata_M_contig20096_3_1, L_digitata_M_contig62612_1_1, L_digitata_M_contig52614_1_1, L_digitata_M_contig127940_1_1, L_digitata_M_contig83833_2_1, L_digitata_M_contig90897_1_1, L_digitata_M_contig140952_1_1, L_digitata_M_contig110977_1_1, L_digitata_M_contig4683_8_1, L_digitata_M_contig46566_1_1, L_digitata_M_contig32144_1_1, L_digitata_M_contig36930_1_2, L_digitata_M_contig151505_1_1, L_digitata_M_contig79275_1_1, L_digitata_M_contig26650_1_1, L_digitata_M_contig43883_1_1, L_digitata_M_contig142538_1_1, L_digitata_M_contig118356_2_1, L_digitata_M_contig142203_1_1, L_digitata_M_contig150739_1_1, L_digitata_M_contig29830_1_1, L_digitata_M_contig52855_1_1, L_digitata_M_contig14592_6_1, L_digitata_M_contig14592_8_1, L_digitata_M_contig93414_1_1, L_digitata_M_contig58701_3_1, L_digitata_M_contig42654_2_1, L_digitata_M_contig73958_2_1, L_digitata_M_contig87425_1_1, L_digitata_M_contig91286_1_1, L_digitata_M_contig52926_2_1, L_digitata_M_contig152892_1_1, L_digitata_M_contig103989_1_1, L_digitata_M_contig65524_1_1, L_digitata_M_contig20882_1_1, L_digitata_M_contig106496_1_1, L_digitata_M_contig87659_1_1, L_digitata_M_contig30916_2_1, L_digitata_M_contig88378_1_1, L_digitata_M_contig26286_1_2, L_digitata_M_contig15508_1_1, L_digitata_M_contig152159_1_1, L_digitata_M_contig134591_1_1, L_digitata_M_contig108387_1_1, L_digitata_M_contig85013_1_1, L_digitata_M_contig104908_2_1, L_digitata_M_contig42033_2_1, L_digitata_M_contig29798_1_1, L_digitata_M_contig54719_2_1, L_digitata_M_contig54719_1_1, L_digitata_M_contig42033_1_1, L_digitata_M_contig122034_2_1, L_digitata_M_contig109536_3_1, L_digitata_M_contig149918_1_1, L_digitata_M_contig141478_2_1

Subsystem: L-isoleucine biosynthesis I (from threonine)